A KEGG organism pathway
Organism: Jeotgalibaca porci (Prokaryotes > Bacteria > Bacilli > Jeotgalibaca)
The steps and any description are KEGG's general ones. This genome's genes are matched to them by orthology.

Reactions:
* D-Glucose 1-phosphate => dTDP-glucose. dTTP + D-Glucose 1-phosphate <=> Diphosphate + dTDP-glucose (R02328, EC 2.7.7.24). Catalysed by glucose-1-phosphate thymidylyltransferase: rfbA (G7058_03605), G7058_03610.
* dTDP-glucose => dTDP-4-oxo-6-deoxy-D-glucose. dTDP-glucose <=> dTDP-4-oxo-6-deoxy-D-glucose + H2O (R06513, EC 4.2.1.46). Catalysed by dTDP-glucose 4,6-dehydratase: rfbB (G7058_03595).

Compounds on the reference map, across all species:
D-Glucose 1-phosphate; dTDP-glucose; dTDP-4-amino-4,6-dideoxy-D-glucose; Acarbose; dTDP-4-oxo-6-deoxy-D-glucose; Validamycin A; 2-epi-5-epi-Valiolone; 2-epi-5-epi-Valiolone 7-phosphate; 5-epi-Valiolone 7-phosphate; 5-epi-Valiolone; 2-Keto-5-epi-valiolone; Valienone; Valienone 7-phosphate; Salbostatin; Cetoniacytone A; Validoxylamine A; alpha-D-Sedoheptulopyranose 7-phosphate; Acarbose 7IV-phosphate; 5-epi-Valiolol 7-phosphate; 1-epi-Valienol 7-phosphate; 1,7-Diphospho-1-epi-valienol; NDP-1-epi-valienol 7-phosphate; dTDP-acarviose-7-phosphate; 1-epi-Valienol 1-phosphate; NDP-1-epi-valienol; Salbostatin 6'-phosphate; Validamine 7-phosphate; Validone 7-phosphate; Validoxylamine A 7'-phosphate; 2-Amino-5-epi-valiolone; 2-Aminovalienone; Cetoniacytone B; Validamycin B; Valienol 1-phosphate; GDP-valienol; Valienol 7-phosphate

Name of this pathway: Acarbose and validamycin biosynthesis - Jeotgalibaca porci
KEGG pathway jpo00525
Class: Metabolism > Biosynthesis of other secondary metabolites

Related pathways:
* Pentose phosphate pathway; Amino sugar and nucleotide sugar metabolism
